# Flagellar assembly - Mycovorax composti
KEGG pathway cbam02040
Organism: Mycovorax composti (Prokaryotes > Bacteria > Bacteroidota > Mycovorax)
The steps and any description are KEGG's general ones. This genome's genes are matched to them by orthology.
Only part of this genome's gene assignments is listed here.
Class: Cellular Processes > Cell motility

## Genes
* sigA (PIECOFPK_01184): RNA polymerase primary sigma factor [K03086]
* rpoN (PIECOFPK_00821): RNA polymerase sigma-54 factor [K03092]
